Toluene degradation - Nocardia tengchongensis
KEGG pathway ntc00623
Organism: Nocardia tengchongensis (Prokaryotes > Bacteria > Actinomycetota > Nocardia)
Genes are placed on KEGG's reference pathway by orthology. The organism may not use every step.
Class: Metabolism > Xenobiotics biodegradation and metabolism

## Reactions
  Benzyl alcohol => Benzaldehyde. Benzyl alcohol + NAD+ <=> Benzaldehyde + NADH + H+ (R01763, EC 1.1.1.90). Catalysed by aryl-alcohol dehydrogenase: KHQ06_00030.
  3-Chloro-2-methyldienelactone => 3-Chloro-2-methylmaleylacetate. 3-Chloro-2-methyldienelactone + H2O <=> 3-Chloro-2-methylmaleylacetate (R09220, EC 3.1.1.45). Catalysed by carboxymethylenebutenolidase: KHQ06_02485, KHQ06_07015, KHQ06_35880.
  2-Chloro-5-methyl-cis-dienelactone => 2-Chloro-5-methylmaleylacetate. 2-Chloro-5-methyl-cis-dienelactone + H2O <=> 2-Chloro-5-methylmaleylacetate (R09222, EC 3.1.1.45). Catalysed by carboxymethylenebutenolidase: KHQ06_02485, KHQ06_07015, KHQ06_35880.
